Peptidoglycan biosynthesis in Sphingomonas prati

Class: Cell wall biogenesis. Proteins placed by automatic annotation (unreviewed entries).

Member: D-alanine--D-alanine ligase (EC 6.3.2.4). Genes: ddl (FHS99_002422, A0A7W9BTU8)
  2 D-alanine + ATP = D-alanyl-D-alanine + ADP + phosphate + H(+) [RHEA:11224]
Member: UDP-N-acetylmuramate dehydrogenase (EC 1.3.1.98). Genes: murB (FHS99_002421, A0A7W9BTX2)
  UDP-N-acetyl-alpha-D-muramate + NADP(+) = UDP-N-acetyl-3-O-(1-carboxyvinyl)-alpha-D-glucosamine + NADPH + H(+) [RHEA:12248]
Member: glutamate racemase (EC 5.1.1.3). Genes: murI (FHS99_000092, A0A7W9EZU5)
  L-glutamate = D-glutamate [RHEA:12813]
Member: UDP-N-acetylmuramoyl-L-alanine--D-glutamate ligase (EC 6.3.2.9). Genes: murD (FHS99_002416, A0A7W9F3V1)
  UDP-N-acetyl-alpha-D-muramoyl-L-alanine + D-glutamate + ATP = UDP-N-acetyl-alpha-D-muramoyl-L-alanyl-D-glutamate + ADP + phosphate + H(+) [RHEA:16429]
Member: UDP-N-acetylglucosamine 1-carboxyvinyltransferase (EC 2.5.1.7). Genes: murA (FHS99_001681, A0A7W9BT99)
  phosphoenolpyruvate + UDP-N-acetyl-alpha-D-glucosamine = UDP-N-acetyl-3-O-(1-carboxyvinyl)-alpha-D-glucosamine + phosphate [RHEA:18681]
Member: UDP-N-acetylmuramate--L-alanine ligase (EC 6.3.2.8). Genes: murC (FHS99_002419, A0A7W9BUJ1)
  UDP-N-acetyl-alpha-D-muramate + L-alanine + ATP = UDP-N-acetyl-alpha-D-muramoyl-L-alanine + ADP + phosphate + H(+) [RHEA:23372]
Member: UDP-N-acetylmuramoyl-L-alanyl-D-glutamate--2,6-diaminopimelate ligase (EC 6.3.2.13). Genes: murE (FHS99_002413, A0A7W9F1X0)
  UDP-N-acetyl-alpha-D-muramoyl-L-alanyl-D-glutamate + meso-2,6-diaminopimelate + ATP = UDP-N-acetyl-alpha-D-muramoyl-L-alanyl-gamma-D-glutamyl-meso-2,6-diaminopimelate + ADP + phosphate + H(+) [RHEA:23676]
Member: peptidoglycan glycosyltransferase (EC 2.4.99.28). Genes: FHS99_000029 (A0A7W9BP66), mtgA (FHS99_000852, A0A7W9BQS6), mrdB (FHS99_001778, A0A7W9BTG3), FHS99_002889 (A0A7W9BUJ7), FHS99_001435 (A0A7W9F105)
  [GlcNAc-(1->4)-Mur2Ac(oyl-L-Ala-gamma-D-Glu-L-Lys-D-Ala-D-Ala)](n)-di-trans,octa-cis-undecaprenyl diphosphate + beta-D-GlcNAc-(1->4)-Mur2Ac(oyl-L-Ala-gamma-D-Glu-L-Lys-D-Ala-D-Ala)-di-trans,octa-cis-undecaprenyl diphosphate = [GlcNAc-(1->4)-Mur2Ac(oyl-L-Ala-gamma-D-Glu-L-Lys-D-Ala-D-Ala)](n+1)-di-trans,octa-cis-undecaprenyl diphosphate + di-trans,octa-cis-undecaprenyl diphosphate + H(+) [RHEA:23708]
Member: UDP-N-acetylmuramoyl-tripeptide--D-alanyl-D-alanine ligase (EC 6.3.2.10). Genes: murF (FHS99_002414, A0A7W9F221)
  D-alanyl-D-alanine + UDP-N-acetyl-alpha-D-muramoyl-L-alanyl-gamma-D-glutamyl-meso-2,6-diaminopimelate + ATP = UDP-N-acetyl-alpha-D-muramoyl-L-alanyl-gamma-D-glutamyl-meso-2,6-diaminopimeloyl-D-alanyl-D-alanine + ADP + phosphate + H(+) [RHEA:28374]
Member: phospho-N-acetylmuramoyl-pentapeptide-transferase (EC 2.7.8.13). Genes: mraY (FHS99_002415, A0A7W9F3J9)
  UDP-N-acetyl-alpha-D-muramoyl-L-alanyl-gamma-D-glutamyl-meso-2,6-diaminopimeloyl-D-alanyl-D-alanine + di-trans,octa-cis-undecaprenyl phosphate = di-trans,octa-cis-undecaprenyl diphospho-N-acetyl-alpha-D-muramoyl-L-alanyl-D-glutamyl-meso-2,6-diaminopimeloyl-D-alanyl-D-alanine + UMP [RHEA:28386]
Member: undecaprenyldiphospho-muramoylpentapeptide beta-N-acetylglucosaminyltransferase (EC 2.4.1.227). Genes: murG (FHS99_002418, A0A7W9BTP1)
  di-trans,octa-cis-undecaprenyl diphospho-N-acetyl-alpha-D-muramoyl-L-alanyl-D-glutamyl-meso-2,6-diaminopimeloyl-D-alanyl-D-alanine + UDP-N-acetyl-alpha-D-glucosamine = di-trans,octa-cis-undecaprenyl diphospho-[N-acetyl-alpha-D-glucosaminyl-(1->4)]-N-acetyl-alpha-D-muramoyl-L-alanyl-D-glutamyl-meso-2,6-diaminopimeloyl-D-alanyl-D-alanine + UDP + H(+) [RHEA:31227]
Other members. Genes: FHS99_000824 (A0A7W9BQP7), FHS99_000701 (A0A7W9BQR7), FHS99_002527 (A0A7W9BU84), FHS99_003090 (A0A7W9BUY5), murJ (FHS99_003154, A0A7W9BV19), FHS99_000318 (A0A7W9EZZ8), FHS99_001010 (A0A7W9F2I8)
